Organism: Manihot esculenta
Source: MapMan bin assignment (MapMan store resource 540)

Genes assigned to this bin (3):
- LOC110610028 (agamous-like MADS-box protein TM6)
- LOC110614960 (agamous-like MADS-box protein AP3)
- LOC110630551 (agamous-like MADS-box protein TM6)

MapMan bin: Plant reproduction > flowering > floral meristem identity control > AP3-PISTILLATA organ-identity heterodimer > component AP3
Identifier: 28.1.4.4.1
Parent bin: Plant reproduction > flowering > floral meristem identity control > AP3-PISTILLATA organ-identity heterodimer
